# Pinene, camphor and geraniol degradation - Aquabacter sp. L1I39
KEGG pathway aqi00907
Organism: Aquabacter sp. L1I39 (Prokaryotes > Bacteria > Alphaproteobacteria > Aquabacter)
Derived from the reference map by orthology, which does not show that the pathway is active here.
Class: Metabolism > Metabolism of terpenoids and polyketides

## Reactions
  3-Hydroxy-3-(4-methylpent-3-en-1-yl)glutaryl-CoA => 7-Methyl-3-oxo-6-octenoyl-CoA. 3-Hydroxy-3-(4-methylpent-3-en-1-yl)glutaryl-CoA <=> 7-Methyl-3-oxo-6-octenoyl-CoA + Acetate (R08090, EC 4.1.3.4). Catalysed by hydroxymethylglutaryl-CoA lyase: J5J86_04990, J5J86_08600.
  7-Methyl-3-oxo-6-octenoyl-CoA => 5-Methylhex-4-enoyl-CoA. 7-Methyl-3-oxo-6-octenoyl-CoA + CoA <=> 5-Methylhex-4-enoyl-CoA + Acetyl-CoA (R08091, EC 2.3.1.16). Catalysed by acetyl-CoA acyltransferase: J5J86_01070, J5J86_13095.
  (2E)-5-Methylhexa-2,4-dienoyl-CoA => 3-Hydroxy-5-methylhex-4-enoyl-CoA. (2E)-5-Methylhexa-2,4-dienoyl-CoA + H2O <=> 3-Hydroxy-5-methylhex-4-enoyl-CoA (R08093, EC 4.2.1.17). Catalysed by enoyl-CoA hydratase: J5J86_04835, J5J86_20955.
  5-Methyl-3-oxo-4-hexenoyl-CoA => 3-Methylcrotonyl-CoA. 5-Methyl-3-oxo-4-hexenoyl-CoA + CoA <=> 3-Methylcrotonyl-CoA + Acetyl-CoA (R08095, EC 2.3.1.16). Catalysed by acetyl-CoA acyltransferase: J5J86_01070, J5J86_13095.
  cis-2-Methyl-5-isopropylhexa-2,5-dienoyl-CoA => 3-Hydroxy-2,6-dimethyl-5-methylene-heptanoyl-CoA. cis-2-Methyl-5-isopropylhexa-2,5-dienoyl-CoA + H2O <=> 3-Hydroxy-2,6-dimethyl-5-methylene-heptanoyl-CoA (R06411, EC 4.2.1.17). Catalysed by enoyl-CoA hydratase: J5J86_04835, J5J86_20955.
  trans-2-Methyl-5-isopropylhexa-2,5-dienoyl-CoA => 3-Hydroxy-2,6-dimethyl-5-methylene-heptanoyl-CoA. trans-2-Methyl-5-isopropylhexa-2,5-dienoyl-CoA + H2O <=> 3-Hydroxy-2,6-dimethyl-5-methylene-heptanoyl-CoA (R06412, EC 4.2.1.17). Catalysed by enoyl-CoA hydratase: J5J86_04835, J5J86_20955.
